L-methionine biosynthesis via salvage pathway in Microvirga lotononidis

Class: Amino-acid biosynthesis. Proteins placed by automatic annotation (unreviewed entries).

Sub-pathway: S-methyl-5-thio-alpha-D-ribose 1-phosphate from S-methyl-5'-thioadenosine (phosphorylase route)
Step 1 of 1: S-methyl-5'-thioadenosine phosphorylase (EC 2.4.2.28). Genes: mtnP (MicloDRAFT_00042250, I4YUL2)
  S-methyl-5'-thioadenosine + phosphate = 5-(methylsulfanyl)-alpha-D-ribose 1-phosphate + adenine [RHEA:11852]
